Organism: Digitaria exilis
Source: MapMan bin assignment (PLAZA 5.0)

Genes assigned to this bin (14):
Dexi2A01G0017870, Dexi2B01G0016820, Dexi3B01G0037620, Dexi4A01G0006350, Dexi4A01G0006360, Dexi4B01G0004470, Dexi4B01G0004480, Dexi4B01G0004490, Dexi5A01G0024080, Dexi5B01G0024330, Dexi7A01G0019020, Dexi7B01G0019840, Dexi9A01G0021050, Dexi9B01G0020580

MapMan bin: Protein modification > phosphorylation > TKL protein kinase superfamily > protein kinase (LRR-XII)
Identifier: 18.4.1.12
Parent bin: Protein modification > phosphorylation > TKL protein kinase superfamily
